Pathway: Pyruvate metabolism - Kwoniella dendrophila
KEGG pathway kep00620
Organism: Kwoniella dendrophila (Eukaryotes > Fungi > Basidiomycetes > Tremellomycetes)
Projected from a reference pathway through KEGG orthologs, so not all of it need apply to this organism.
Class: Metabolism > Carbohydrate metabolism

Pyruvate oxidation, pyruvate => acetyl-CoA (module M00307, complete in this genome)
1. Pyruvate + Thiamin diphosphate => 2-(alpha-Hydroxyethyl)thiamine diphosphate. Pyruvate + Thiamin diphosphate <=> 2-(alpha-Hydroxyethyl)thiamine diphosphate + CO2 (R00014, EC 1.2.4.1). Catalysed by pyruvate dehydrogenase E1 component subunit alpha: L201_002279 (91092951); pyruvate dehydrogenase E1 component subunit beta: L201_007597 (91098265).
2. 2-(alpha-Hydroxyethyl)thiamine diphosphate + Enzyme N6-(lipoyl)lysine <=> [Dihydrolipoyllysine-residue acetyltransferase] S-acetyldihydrolipoyllysine + Thiamin diphosphate (R03270, EC 1.2.4.1). Catalysed by pyruvate dehydrogenase E1 component subunit alpha: L201_002279; pyruvate dehydrogenase E1 component subunit beta: L201_007597.
3. [Dihydrolipoyllysine-residue acetyltransferase] S-acetyldihydrolipoyllysine <=> Acetyl-CoA + Enzyme N6-(dihydrolipoyl)lysine. Acetyl-CoA + Enzyme N6-(dihydrolipoyl)lysine <=> CoA + [Dihydrolipoyllysine-residue acetyltransferase] S-acetyldihydrolipoyllysine (R02569, EC 2.3.1.12). Catalysed by pyruvate dehydrogenase E2 component (dihydrolipoyllysine-residue acetyltransferase): L201_003801 (91094471).
- Alternative to steps 1-3: Pyruvate => Acetyl-CoA. Pyruvate + CoA + NAD+ <=> Acetyl-CoA + CO2 + NADH + H+ (R00209, EC 1.2.1.104). Catalysed by pyruvate dehydrogenase E1 component subunit alpha: L201_002279; pyruvate dehydrogenase E1 component subunit beta: L201_007597; dihydrolipoyl dehydrogenase: L201_002128 (91092800); pyruvate dehydrogenase E2 component (dihydrolipoyllysine-residue acetyltransferase): L201_003801.
4. Enzyme N6-(dihydrolipoyl)lysine <=> Enzyme N6-(lipoyl)lysine. Enzyme N6-(dihydrolipoyl)lysine + NAD+ <=> Enzyme N6-(lipoyl)lysine + NADH + H+ (R07618, EC 1.8.1.4). Catalysed by dihydrolipoyl dehydrogenase: L201_002128.

Further reactions
- Acetyl phosphate <=> Acetate. ATP + Acetate <=> ADP + Acetyl phosphate (R00315, EC 2.7.2.1). Catalysed by acetate kinase: L201_003576 (91094246).
- Oxaloacetate <=> (S)-Malate. (S)-Malate + NAD+ <=> Oxaloacetate + NADH + H+ (R00342, EC 1.1.1.37). Catalysed by malate dehydrogenase: L201_007740 (91098408), L201_007806 (91098474).
- Phosphoenolpyruvate => Pyruvate. ATP + Pyruvate <=> ADP + Phosphoenolpyruvate (R00200, EC 2.7.1.40). Catalysed by pyruvate kinase: L201_007372 (91098041).
- Acetate <=> Acetyl adenylate. ATP + Acetate <=> Diphosphate + Acetyl adenylate (R00316, EC 6.2.1.1). Catalysed by acetyl-CoA synthetase: L201_007040 (91097709).
- Acetyl adenylate <=> Acetyl-CoA. Acetyl adenylate + CoA <=> AMP + Acetyl-CoA (R00236, EC 6.2.1.1). Catalysed by acetyl-CoA synthetase: L201_007040.
- Acetyl-CoA => Acetoacetyl-CoA. 2 Acetyl-CoA <=> CoA + Acetoacetyl-CoA (R00238, EC 2.3.1.9). Catalysed by acetyl-CoA C-acetyltransferase: L201_002872 (91093543).
- Acetyl-CoA => (R)-2-Hydroxybutane-1,2,4-tricarboxylate. Acetyl-CoA + H2O + 2-Oxoglutarate <=> (R)-2-Hydroxybutane-1,2,4-tricarboxylate + CoA (R00271, EC 2.3.3.14). Catalysed by homocitrate synthase: L201_001983 (91092655).
- Acetyl-CoA => (S)-Malate. (S)-Malate + CoA <=> Acetyl-CoA + H2O + Glyoxylate (R00472, EC 2.3.3.9). Catalysed by malate synthase: L201_005173 (91095843).
- (S)-Malate <=> Pyruvate. (S)-Malate + NAD+ <=> Pyruvate + CO2 + NADH + H+ (R00214, EC 1.1.1.38). Catalysed by malate dehydrogenase (oxaloacetate-decarboxylating): L201_006342 (91097011), L201_006669 (91097338).
- Pyruvate => Oxaloacetate. ATP + Pyruvate + HCO3- <=> ADP + Orthophosphate + Oxaloacetate (R00344, EC 6.4.1.1). Catalysed by pyruvate carboxylase: L201_006092 (91096762).
- Acetyl-CoA => Malonyl-CoA. ATP + Acetyl-CoA + HCO3- <=> ADP + Orthophosphate + Malonyl-CoA (R00742, EC 6.4.1.2). Catalysed by acetyl-CoA carboxylase / biotin carboxylase 1: L201_005992 (91096662).
- Acetyl-CoA => alpha-Isopropylmalate. alpha-Isopropylmalate + CoA <=> Acetyl-CoA + 3-Methyl-2-oxobutanoic acid + H2O (R01213, EC 2.3.3.13). Catalysed by 2-isopropylmalate synthase: L201_002472 (91093144).
- (R)-Lactate => Pyruvate. (R)-Lactate + 2 Ferricytochrome c <=> Pyruvate + 2 Ferrocytochrome c + 2 H+ (R00197, EC 1.1.2.4). Catalysed by D-lactate dehydrogenase (cytochrome): L201_002364 (91093036), L201_008125 (91098793).
- Pyruvate => (R)-Lactate. Pyruvate + (R)-2-Hydroxyglutarate <=> (R)-Lactate + 2-Oxoglutarate (R11593, EC 1.1.99.40). Catalysed by (R)-2-hydroxyglutarate---pyruvate transhydrogenase: L201_008121 (91098789).
- Oxaloacetate <=> Phosphoenolpyruvate. ATP + Oxaloacetate <=> ADP + Phosphoenolpyruvate + CO2 (R00341, EC 4.1.1.49). Catalysed by phosphoenolpyruvate carboxykinase (ATP): L201_006614 (91097283).
- Phosphoenolpyruvate => Pyruvate. Nucleoside triphosphate + Pyruvate <=> NDP + Phosphoenolpyruvate (R02320, EC 2.7.1.40). Catalysed by pyruvate kinase: L201_007372.
- (S)-Malate <=> Fumarate. (S)-Malate <=> Fumarate + H2O (R01082, EC 4.2.1.2). Catalysed by fumarate hydratase, class II: L201_002599 (91093271).
- (S)-Lactate => Pyruvate. (S)-Lactate + 2 Ferricytochrome c <=> Pyruvate + 2 Ferrocytochrome c + 2 H+ (R00196, EC 1.1.2.3). Catalysed by L-lactate dehydrogenase (cytochrome): L201_000240 (91090912), L201_002357 (91093029), L201_003856 (91094526), L201_004525 (91095195).
- Ethanol <=> Acetaldehyde. Ethanol + NADP+ <=> Acetaldehyde + NADPH + H+ (R00746, EC 1.1.1.2). Catalysed by alcohol dehydrogenase (NADP+): L201_001845 (91092517), L201_002910 (91093581), L201_003566 (91094236), L201_007543 (91098211).
- Acetaldehyde <=> Acetate. Acetaldehyde + NAD+ + H2O <=> Acetate + NADH + H+ (R00710, EC 1.2.1.3). Catalysed by aldehyde dehydrogenase (NAD+): L201_003827 (91094497), L201_006349 (91097018), L201_007487 (91098155); aldehyde dehydrogenase family 7 member A1: L201_007076 (91097745).
- Ethanol <=> Acetaldehyde. Ethanol + NAD+ <=> Acetaldehyde + NADH + H+ (R00754, EC 1.1.1.1). Catalysed by S-(hydroxymethyl)glutathione dehydrogenase / alcohol dehydrogenase: L201_004591 (91095261).
- (R)-S-Lactoylglutathione => (R)-Lactate. (R)-S-Lactoylglutathione + H2O <=> Glutathione + (R)-Lactate (R01736, EC 3.1.2.6). Catalysed by hydroxyacylglutathione hydrolase: L201_003515 (91094185).
- (R)-S-Lactoylglutathione <=> Methylglyoxal. (R)-S-Lactoylglutathione <=> Glutathione + Methylglyoxal (R02530, EC 4.4.1.5). Catalysed by lactoylglutathione lyase: L201_006628 (91097297).

Modules complete in this genome
- Pyruvate oxidation, pyruvate => acetyl-CoA (M00307)
